Protein modification > phosphorylation > protein tyrosine phosphatase (PTP) superfamily > atypical PTP phosphatase (PFA-DSP)
Lactuca sativa, MapMan bin assignment (PLAZA 5.0)

Identifier: 18.4.24.4
Parent bin: Protein modification > phosphorylation > protein tyrosine phosphatase (PTP) superfamily

Genes assigned to this bin (5):
Lsat_1_v5_gn_7_14401, Lsat_1_v5_gn_9_48960, Lsat_1_v5_gn_2_18221, Lsat_1_v5_gn_9_106001, Lsat_1_v5_gn_7_95141
